Gut microbiome atlas model msp_0707: Lysine biosynthesis
Organism: unclassified Clostridiales Family XIII. Incertae Sedis (metagenomic species pangenome msp_0707)
13 reactions.
The model file names no subsystems; reactions are grouped by the subsystem or pathway that their identifiers have in BiGG, VMH, KEGG or MetaCyc, so a group may be only a fragment of its pathway.

reaction | equation | compartment | EC | gene rule | PMID
2-Hydroxybutane-1,2,4-tricarboxylate 2-oxoglutarate-lyase | H2O + Acetyl-CoA + 2-Oxoglutarate → CoA + H+ + Homocitrate | cytosol | 2.3.3.14, 4.1.3.21 | - | -
L-2-Aminoadipate:2-oxoglutarate aminotransferase | 2-Oxoglutarate + L-2-Aminoadipate ⇌ L-Glutamate + 2-Oxoadipate | cytosol | 2.6.1.39 | - | -
Acetyl-L,L-diaminopimelate aminotransferase | 2-Oxoglutarate + N-acetyl-LL-2,6-diaminopimelate ⇌ L-Glutamate + L-2-Acetamido-6-oxopimelate | cytosol | 2.6.1.- | - | -
N-Succinyl-L-2,6-diaminoheptanedioate:2-ocoglytarate | 2-Oxoglutarate + N-Succinyl-L-2,6-diaminopimelate ⇌ L-Glutamate + N-Succinyl-L-2-amino-6-oxopimelate | cytosol | 2.6.1.17 | - | -
Acetyl-CoA:L-2,3,4,5-tetrahydrodipicolinate N2-acetyltransferase | H2O + Acetyl-CoA + tetrahydrodipicolinate ⇌ CoA + L-2-Acetamido-6-oxopimelate | cytosol | 2.3.1.89 | - | -
N6-Acetyl-LL-2,6-diaminoheptanedioate amidohydrolase | H2O + N-acetyl-LL-2,6-diaminopimelate → Acetate + LL-2,6-Diaminopimelate | cytosol | 3.5.1.47 | - | -
N-Succinyl-LL-2,6-diaminoheptanedioate amidohydrolase | H2O + N-Succinyl-L-2,6-diaminopimelate ⇌ Succinate + LL-2,6-Diaminopimelate | cytosol | 3.5.1.18 | - | -
LL-2,6-Diaminoheptanedioate 2-epimerase | LL-2,6-Diaminopimelate ⇌ meso-2,6-Diaminopimelate | cytosol | 5.1.1.7 | - | -
meso-2,6-Diaminoheptanedioate carboxy-lyase | H+ + meso-2,6-Diaminopimelate → CO2 + L-Lysine | cytosol | 4.1.1.20 | - | -
UDP-N-acetylmuramoyl-L-alanyl-D-glutamate:meso-2,6- | ATP + meso-2,6-Diaminopimelate + UDP-N-acetylmuramoyl-L-alanyl-D-glutamate → ADP + Phosphate + H+ + UDP-N-acetylmuramoyl-L-alanyl-D-gamma-glutamyl-meso-2-6-diaminopimelate | cytosol | 6.3.2.13 | - | -
UDP-N-acetylmuramoyl-L-alanyl-D-glutamyl-meso-2,6- | ATP + Ala-Ala + UDP-N-acetylmuramoyl-L-alanyl-D-gamma-glutamyl-meso-2-6-diaminopimelate → ADP + Phosphate + H+ + UDP-N-acetylmuramoyl-L-alanyl-D-glutamyl-6-carboxy-L-lysyl-D-alanyl- D-alanine | cytosol | 6.3.2.10, 6.3.2.15 | - | -
2,3,4,5-Tetrahydrodipicolinate:NAD+ oxidoreductase | NAD + tetrahydrodipicolinate ⇌ NADH + H+ + Dihydrodipicolinate | cytosol | 1.3.1.26 | - | -
2,3,4,5-Tetrahydrodipicolinate:NADP+ oxidoreductase | NADP + tetrahydrodipicolinate ⇌ NADPH + H+ + Dihydrodipicolinate | cytosol | 1.3.1.26 | - | -